Strigolactone biosynthesis

Organism: Oryza brachyantha
Source: Plant Reactome R-OBR-5367729; GO: strigolactone biosynthetic process (GO:1901601)

Inferred computationally, by protein orthology, from the curated rice pathway; names of forms and residue numbers follow that pathway's proteins.

Parent pathway: Hormone signaling, transport, and metabolism; Strigolactone signaling

Steps (the source gives no order; links and order are inferred where one step's product is used by another):

Reaction 1: beta-carotene [plastid stroma]->9-cis-beta-carotene [plastid stroma]
Equation: beta-carotene → 9-cis-beta-carotene
Location: plastid stroma
Catalyst: OB11G23810, cis-trans isomerase activity (EC 5.2)
Leads to: step 2

Reaction 2: 9-cis-beta-carotene [plastid stroma]->9-cis-10'-apo-beta-carotenal [plastid stroma]
Equation: 9-cis-beta-carotene + O2 → 9-cis-10'-apo-beta-carotenal + beta-ionone
Location: plastid stroma
Catalyst: OB04G27900, oxidoreductase activity, acting on single donors with incorporation of molecular oxygen, incorporation of two atoms of oxygen (EC 1.13.11)

Reaction 3: carlactone [cytosol]->strigolactone [cytosol]
Equation: carlactone → strigolactone
Location: cytosol
Catalyst: MAX1-like, oxidoreductase activity, acting on paired donors, with incorporation or reduction of molecular oxygen, NAD(P)H as one donor, and incorporation of one atom of oxygen (EC 1.14.13)
Where:
  MAX1-like = any of OB02G18080, LOC102710365

Genes (4): LOC102710365, OB02G18080, OB04G27900, OB11G23810